Pathway: Ascorbate and aldarate metabolism - Polypterus senegalus (gray bichir)
KEGG pathway psex00053
Organism: Polypterus senegalus (gray bichir) (Eukaryotes > Animals > Fishes > other Actinopterygii)
Genes are placed on KEGG's reference pathway by orthology. The organism may not use every step.
Class: Metabolism > Carbohydrate metabolism

## Ascorbate biosynthesis, animals, glucose-1P => ascorbate (module M00129, complete in this genome)
(1) D-Glucose 1-phosphate => UDP-glucose. UTP + D-Glucose 1-phosphate <=> Diphosphate + UDP-glucose (R00289, EC 2.7.7.9). Catalysed by UTP--glucose-1-phosphate uridylyltransferase: ugp2b (120516642), 120539184.
(2) UDP-glucose => UDP-glucuronate. UDP-glucose + H2O + 2 NAD+ <=> UDP-glucuronate + 2 NADH + 2 H+ (R00286, EC 1.1.1.22). Catalysed by UDPglucose 6-dehydrogenase: ugdh (120527658), 120542845.
(3) UDP-glucuronate <=> beta-D-Glucuronoside. UDP-glucuronate + ROH <=> UDP + beta-D-Glucuronoside (R01383, EC 2.4.1.17). Catalysed by glucuronosyltransferase: 120524961, 120531020.
(4) beta-D-Glucuronoside => D-Glucuronate. H2O + beta-D-Glucuronoside <=> D-Glucuronate + Alcohol (R01478, EC 3.2.1.31). Catalysed by beta-glucuronidase: gusb (120531419); klotho: kl (120523991).
(5) D-Glucuronate <=> L-Gulonate. L-Gulonate + NADP+ <=> D-Glucuronate + NADPH + H+ (R01481, EC 1.1.1.2). Catalysed by alcohol dehydrogenase (NADP+): akr1a1b (120514627), akr1a1a (120532391).
(6) L-Gulonate <=> L-Gulono-1,4-lactone. L-Gulono-1,4-lactone + H2O <=> L-Gulonate (R02933, EC 3.1.1.17). Catalysed by gluconolactonase: rgn (120523430).
(7) L-Gulono-1,4-lactone => Ascorbate. L-Gulono-1,4-lactone + Oxygen <=> L-xylo-Hexulonolactone + Hydrogen peroxide (R03184, EC 1.1.3.8). Catalysed by L-gulonolactone oxidase: 120526381. Then: Ascorbate <=> L-xylo-Hexulonolactone (R00647). Non-enzymatic. Alternatively: L-Gulono-1,4-lactone + Oxygen <=> Ascorbate + Hydrogen peroxide (R10053, EC 1.1.3.8). Catalysed by L-gulonolactone oxidase: 120526381.

## UDP-GlcA biosynthesis, myo-inositol => GlcA => UDP-GlcA (module M00994, partly present)
(1) myo-Inositol => D-Glucuronate. myo-Inositol + Oxygen <=> D-Glucuronate + H2O (R01184, EC 1.13.99.1). Catalysed by inositol oxygenase: miox (120534206).
(2) D-Glucuronate <=> D-Glucuronate 1-phosphate. ATP + D-Glucuronate <=> ADP + D-Glucuronate 1-phosphate (R01476, EC 2.7.1.43). Catalysed by glucuronokinase: 120535828.
(3) D-Glucuronate 1-phosphate => UDP-glucuronate. Reaction R01381. No gene is listed for this step.

## Further reactions
- UDP-glucuronate => D-Glucuronate. UDP-glucuronate + H2O <=> UDP + D-Glucuronate (R08615, EC 2.4.1.17). Catalysed by glucuronosyltransferase: 120524961, 120531020.
- D-Glucuronolactone <=> D-Glucarate. D-Glucuronolactone + NAD+ + 2 H2O <=> D-Glucarate + NADH + H+ (R02957, EC 1.2.1.3). Catalysed by aldehyde dehydrogenase (NAD+): 120531570, 120531571, 120540983, aldh16a1 (120541881); aldehyde dehydrogenase family 9 member A1: aldh9a1a.1 (120515228); aldehyde dehydrogenase family 7 member A1: aldh7a1 (120532717).
- 2,5-Dioxopentanoate <=> 2-Oxoglutarate. 2,5-Dioxopentanoate + NADP+ + H2O <=> 2-Oxoglutarate + NADPH + H+ (R00264, EC 1.2.1.3). Catalysed by aldehyde dehydrogenase (NAD+): 120531570, 120531571, 120540983, aldh16a1.

## Modules complete in this genome
- Ascorbate biosynthesis, animals, glucose-1P => ascorbate (M00129)
